Reactions with no subsystem in Leuconostoc fallax KCTC 3537
Subsystem of EMBL GEMs Leuconostoc fallax KCTC 3537, a genome-scale metabolic model of Leuconostoc fallax KCTC 3537. It holds 7 reactions and 6 genes.

reaction | equation | compartment | EC | gene rule | PMID
Cystathionine b synthase | L-Homocysteine + L-Serine → H2O + L Cystathionine | cytosol | - | WP_010007925.1 | -
Cystathionine g lyase | H2O + L Cystathionine → 2-Oxobutanoate + L-Cysteine + Ammonium | cytosol | - | WP_010007926.1 | -
Biomass reaction | 0.000215957 10-Formyltetrahydrofolate + 0.497466 L-Alanine + 0.000215957 S-Adenosyl-L-methionine + 0.286451 L-Arginine + 0.233442 L-Asparagine + 0.233442 L-Aspartate + 52.4155 ATP + 0.00504062 Calcium + 0.00504062 Chloride + 0.000557809 CoA + 9.68419e-05 Co2+ + 0.129292 CTP + 0.000686609 Cu2+ + 0.0886878 L-Cysteine + 0.0253397 DATP + 0.0261638 DCTP + 0.0261638 DGTP + 0.0253397 DTTP + 0.000215957 FAD + 0.00650293 Fe2+ + 0.00756142 Fe3+ + 0.254849 L-Glutamine + 0.254849 L-Glutamate + 0.59329 Glycine + 0.208303 GTP + 47.0666 H2O + 0.0917461 L-Histidine + 0.281354 L-Isoleucine + 0.189029 Potassium + 0.436303 L-Leucine + 0.332324 L-Lysine + 0.148832 L-Methionine + 0.00840103 Magnesium + 0.000215957 5,10-Methylenetetrahydrofolate + 0.000669178 Mn2+ + 9.68419e-05 Menaquinol 8 + 0.00177318 NAD+ + 0.000432883 NADP+ + 0.179414 L-Phenylalanine + 0.214074 L-Proline + 0.000215957 Pyridoxal 5'-phosphate + 0.000215957 Riboflavin + 0.208977 L-Serine + 0.004201 Sulfate + 0.000215957 5,6,7,8-Tetrahydrofolate + 0.000215957 Thiamine diphosphate + 0.245675 L-Threonine + 0.0550478 L-Tryptophan + 0.133541 L-Tyrosine + 0.0968419 Undecaprenyl-diphospho-N-acetylmuramoyl-(N-acetylglucosamine)-L-ala-D-glu-meso-2,6-diaminopimeloyl-D-ala-D-ala + 0.139553 UTP + 0.409798 L-Valine + 0.000330231 Zinc → 52.2462 ADP + 52.2462 H+ + 52.242 Phosphate + 0.749462 Diphosphate | cytosol | - | - | -
Hydroxymethylglutaryl CoA synthase (ir) | Acetoacetyl-CoA + Acetyl-CoA + H2O → CoA + H+ + Hydroxymethylglutaryl CoA | cytosol | 2.3.3.10 | WP_010007676.1 | -
Hydroxymethylglutaryl CoA reductase (ir) | 2 H+ + 2 NADPH + Hydroxymethylglutaryl CoA → CoA + 2 NADP+ + R Mevalonate | cytosol | 1.1.1.34 | WP_010007253.1 | -
IMP cyclohydrolase | 5-Formamido-1-(5-phospho-D-ribosyl)imidazole-4-carboxamide → H2O + IMP | cytosol | 3.5.4.10 | WP_010007640.1 | -
Phosphoglycerate mutase | 3-Phospho-D-glycerate ⇌ D-Glycerate 2-phosphate | cytosol | 5.4.2.12 | WP_010007154.1 | -